A KEGG organism pathway
Organism: Olea europaea var. sylvestris (wild olive) (Eukaryotes > Plants > Eudicots > Olive family)
Derived from the reference map by orthology, which does not show that the pathway is active here.

[Reactions]
* Pelargonidin => Pelargonidin 3-O-glucoside. Pelargonidin + UDP-glucose <=> Pelargonidin 3-O-glucoside + UDP (R06534, EC 2.4.1.115). Catalysed by anthocyanidin 3-O-glucosyltransferase: 111404029, 111374585.
* Cyanidin => Cyanidin 3-O-glucoside. Cyanidin + UDP-glucose <=> Cyanidin 3-O-glucoside + UDP (R06535, EC 2.4.1.115). Catalysed by anthocyanidin 3-O-glucosyltransferase: 111404029, 111374585.
* Delphinidin => Delphinidin 3-O-glucoside. Delphinidin + UDP-glucose <=> Delphinidin 3-O-glucoside + UDP (R06536, EC 2.4.1.115). Catalysed by anthocyanidin 3-O-glucosyltransferase: 111404029, 111374585.

Name of this pathway: Anthocyanin biosynthesis - Olea europaea var. sylvestris (wild olive)
KEGG pathway oeu00942
Class: Metabolism > Biosynthesis of other secondary metabolites
